Photobacterium_phosphoreum_MAG_03__testmultiplegenomes_RAST_fbamodel_SEED_model (TheMEMOLab/SalmonMicrobialGenomeAtlas_SMGA): One carbon pool by folate
Organism: Photobacterium phosphoreum
9 reactions and 8 genes.
The model file names no subsystems; reactions are grouped by the subsystem or pathway that their identifiers have in BiGG, VMH, KEGG or MetaCyc, so a group may be only a fragment of its pathway.

reaction | equation | compartment | EC | gene rule | PMID
rxn00910_c0: 5-methyltetrahydrofolate:NADP+ oxidoreductase | NADP + 5-Methyltetrahydrofolate <=> NADPH + H+ + 5-10-Methylenetetrahydrofolate | cytosol_0 | 1.5.1.20 | Photobacterium_phosphoreum_MAG_03__testmultiplegenomes.RAST.CDS.1389 | -
rxn00907_c0: 5,10-methylenetetrahydrofolate:NADP+ oxidoreductase | NADP + 5-10-Methylenetetrahydrofolate <=> NADPH + 5-10-Methenyltetrahydrofolate | cytosol_0 | 1.5.1.5 | Photobacterium_phosphoreum_MAG_03__testmultiplegenomes.RAST.CDS.3119 | -
rxn01211_c0: 5,10-Methenyltetrahydrofolate 5-hydrolase(decyclizing) | H2O + 5-10-Methenyltetrahydrofolate <=> H+ + 10-Formyltetrahydrofolate | cytosol_0 | 3.5.4.9 | Photobacterium_phosphoreum_MAG_03__testmultiplegenomes.RAST.CDS.3119 | -
rxn03005_c0: rxn03005 | 2 H+ + Tetrahydrofolate + N-Formyl-GAR <=> H2O + 5-10-Methenyltetrahydrofolate + GAR | cytosol_0 | 2.1.2.2 | Photobacterium_phosphoreum_MAG_03__testmultiplegenomes.RAST.CDS.4404 | -
rxn01652_c0: S Aminomethyldihydrolipoylprotein 6S tetrahydrofolate aminomethyltransferase ammonia forming | H2O + 5-10-Methenyltetrahydrofolate <=> H+ + 5-Formyltetrahydrofolate | cytosol_0 | 2.1.2.10 | Photobacterium_phosphoreum_MAG_03__testmultiplegenomes.RAST.CDS.702 or Photobacterium_phosphoreum_MAG_03__testmultiplegenomes.RAST.CDS.3171 | -
rxn01653_c0: 5-Formyltetrahydrofolate cyclo-ligase (ADP-forming) | ATP + 5-Formyltetrahydrofolate => ADP + Phosphate + 5-10-Methenyltetrahydrofolate | cytosol_0 | 6.3.3.2 | Photobacterium_phosphoreum_MAG_03__testmultiplegenomes.RAST.CDS.1651 | -
rxn00690_c0: Formate:tetrahydrofolate ligase (ADP-forming) | ATP + Formate + Tetrahydrofolate => ADP + Phosphate + 10-Formyltetrahydrofolate | cytosol_0 | 6.3.4.3 | Photobacterium_phosphoreum_MAG_03__testmultiplegenomes.RAST.CDS.2369 | -
rxn00686_c0: 5,6,7,8-Tetrahydrofolate:NADP+ oxidoreductase | NADP + Tetrahydrofolate <=> NADPH + H+ + Dihydrofolate | cytosol_0 | 1.5.1.3 | Photobacterium_phosphoreum_MAG_03__testmultiplegenomes.RAST.CDS.3965 | -
rxn01602_c0: Dihydrofolate:NADP+ oxidoreductase | NADP + Dihydrofolate <=> NADPH + H+ + Folate | cytosol_0 | 1.5.1.3 | Photobacterium_phosphoreum_MAG_03__testmultiplegenomes.RAST.CDS.3965 | -